# Lysine biosynthesis - Pseudonocardia sp. EC080619-01
KEGG pathway pecq00300
Organism: Pseudonocardia sp. EC080619-01 (Prokaryotes > Bacteria > Actinomycetota > Pseudonocardia)
Genes are placed on KEGG's reference pathway by orthology. The organism may not use every step.
Class: Metabolism > Amino acid metabolism

[Lysine biosynthesis, succinyl-DAP pathway, aspartate => lysine (module M00016, complete in this genome)]
(1) L-Aspartate => 4-Phospho-L-aspartate. ATP + L-Aspartate <=> ADP + 4-Phospho-L-aspartate (R00480, EC 2.7.2.4). Catalysed by aspartate kinase: AD017_11655.
(2) 4-Phospho-L-aspartate => L-Aspartate 4-semialdehyde. L-Aspartate 4-semialdehyde + Orthophosphate + NADP+ <=> 4-Phospho-L-aspartate + NADPH + H+ (R02291, EC 1.2.1.11). Catalysed by aspartate-semialdehyde dehydrogenase: AD017_11650.
(3) L-Aspartate 4-semialdehyde => (2S,4S)-4-Hydroxy-2,3,4,5-tetrahydrodipicolinate. L-Aspartate 4-semialdehyde + Pyruvate <=> (2S,4S)-4-Hydroxy-2,3,4,5-tetrahydrodipicolinate + H2O (R10147, EC 4.3.3.7). Catalysed by 4-hydroxy-tetrahydrodipicolinate synthase: AD017_04630, AD017_04710, AD017_05325, AD017_21015, AD017_31355, AD017_31380.
(4) (2S,4S)-4-Hydroxy-2,3,4,5-tetrahydrodipicolinate => 2,3,4,5-Tetrahydrodipicolinate. 2,3,4,5-Tetrahydrodipicolinate + NAD+ + H2O <=> (2S,4S)-4-Hydroxy-2,3,4,5-tetrahydrodipicolinate + NADH + H+ (R04198, EC 1.17.1.8). Catalysed by 4-hydroxy-tetrahydrodipicolinate reductase: AD017_05390. Alternatively: 2,3,4,5-Tetrahydrodipicolinate + NADP+ + H2O <=> (2S,4S)-4-Hydroxy-2,3,4,5-tetrahydrodipicolinate + NADPH + H+ (R04199, EC 1.17.1.8). Catalysed by 4-hydroxy-tetrahydrodipicolinate reductase: AD017_05390.
(5) 2,3,4,5-Tetrahydrodipicolinate => N-Succinyl-2-L-amino-6-oxoheptanedioate. Succinyl-CoA + 2,3,4,5-Tetrahydrodipicolinate + H2O <=> CoA + N-Succinyl-2-L-amino-6-oxoheptanedioate (R04365, EC 2.3.1.117). Catalysed by 2,3,4,5-tetrahydropyridine-2,6-dicarboxylate N-succinyltransferase: AD017_09090.
(6) N-Succinyl-2-L-amino-6-oxoheptanedioate <=> N-Succinyl-LL-2,6-diaminoheptanedioate. N-Succinyl-LL-2,6-diaminoheptanedioate + 2-Oxoglutarate <=> N-Succinyl-2-L-amino-6-oxoheptanedioate + L-Glutamate (R04475, EC 2.6.1.17). Catalysed by acetylornithine/N-succinyldiaminopimelate aminotransferase: AD017_01080; N-succinyldiaminopimelate aminotransferase: AD017_14680.
(7) N-Succinyl-LL-2,6-diaminoheptanedioate => LL-2,6-Diaminoheptanedioate. N-Succinyl-LL-2,6-diaminoheptanedioate + H2O <=> Succinate + LL-2,6-Diaminoheptanedioate (R02734, EC 3.5.1.18). Catalysed by succinyl-diaminopimelate desuccinylase: AD017_09080, AD017_27720.
(8) LL-2,6-Diaminoheptanedioate <=> meso-2,6-Diaminoheptanedioate (R02735, EC 5.1.1.7). Catalysed by diaminopimelate epimerase: AD017_05070.
(9) meso-2,6-Diaminoheptanedioate => L-Lysine. meso-2,6-Diaminoheptanedioate <=> L-Lysine + CO2 (R00451, EC 4.1.1.20). Catalysed by diaminopimelate decarboxylase: AD017_18675, AD017_19115.

[Further reactions]
- 2-Oxoadipate <=> L-2-Aminoadipate. L-2-Aminoadipate + 2-Oxoglutarate <=> 2-Oxoadipate + L-Glutamate (R01939, EC 2.6.1.39). Catalysed by 2-aminoadipate transaminase: AD017_13425.
- meso-2,6-Diaminoheptanedioate => UDP-N-acetylmuramoyl-L-alanyl-gamma-D-glutamyl-meso-2,6-diaminopimelate. ATP + UDP-N-acetylmuramoyl-L-alanyl-D-glutamate + meso-2,6-Diaminoheptanedioate <=> ADP + Orthophosphate + UDP-N-acetylmuramoyl-L-alanyl-gamma-D-glutamyl-meso-2,6-diaminopimelate (R02788, EC 6.3.2.13). Catalysed by UDP-N-acetylmuramoyl-L-alanyl-D-glutamate--2,6-diaminopimelate ligase: AD017_02815.
- UDP-N-acetylmuramoyl-L-alanyl-gamma-D-glutamyl-meso-2,6-diaminopimelate => UDP-N-acetylmuramoyl-L-alanyl-D-glutamyl-6-carboxy-L-lysyl-D-alanyl-D-alanine. ATP + UDP-N-acetylmuramoyl-L-alanyl-gamma-D-glutamyl-meso-2,6-diaminopimelate + D-Alanyl-D-alanine <=> ADP + Orthophosphate + UDP-N-acetylmuramoyl-L-alanyl-D-glutamyl-6-carboxy-L-lysyl-D-alanyl-D-alanine (R04617, EC 6.3.2.10). Catalysed by UDP-N-acetylmuramoyl-tripeptide--D-alanyl-D-alanine ligase: AD017_02810.
- L-Homoserine <=> L-Aspartate 4-semialdehyde. L-Homoserine + NAD+ <=> L-Aspartate 4-semialdehyde + NADH + H+ (R01773, EC 1.1.1.3). Catalysed by homoserine dehydrogenase: AD017_18680.
- L-Homoserine <=> L-Aspartate 4-semialdehyde. L-Homoserine + NADP+ <=> L-Aspartate 4-semialdehyde + NADPH + H+ (R01775, EC 1.1.1.3). Catalysed by homoserine dehydrogenase: AD017_18680.

[Modules complete in this genome]
- Lysine biosynthesis, succinyl-DAP pathway, aspartate => lysine (M00016)
